A KEGG organism pathway
Organism: Salvia splendens (scarlet sage) (Eukaryotes > Plants > Eudicots > Mint family)
Projected from a reference pathway through KEGG orthologs, so not all of it need apply to this organism.

Reaction sequence 1
1) Pyruvate => (S)-2-Acetolactate. (S)-2-Acetolactate + CO2 <=> 2 Pyruvate (R00226, EC 2.2.1.6). Catalysed by acetolactate synthase I/II/III large subunit: 121748228, 121753309, 121765425, 121805375, 121807036; acetolactate synthase I/III small subunit: 121746214, 121762004, 121796787.
2) (S)-2-Acetolactate <=> 3-Hydroxy-3-methyl-2-oxobutanoic acid (R05071, EC 1.1.1.86). Catalysed by ketol-acid reductoisomerase: 121745475, 121755791, 121810235.
3) 3-Hydroxy-3-methyl-2-oxobutanoic acid <=> (R)-2,3-Dihydroxy-3-methylbutanoate. (R)-2,3-Dihydroxy-3-methylbutanoate + NADP+ <=> 3-Hydroxy-3-methyl-2-oxobutanoic acid + NADPH + H+ (R04440, EC 1.1.1.86). Catalysed by ketol-acid reductoisomerase: 121745475, 121755791, 121810235.
  Alternative to steps 2-3: (S)-2-Acetolactate => (R)-2,3-Dihydroxy-3-methylbutanoate. (R)-2,3-Dihydroxy-3-methylbutanoate + NADP+ <=> (S)-2-Acetolactate + NADPH + H+ (R04439, EC 1.1.1.86). Catalysed by ketol-acid reductoisomerase: 121745475, 121755791, 121810235.
4) (R)-2,3-Dihydroxy-3-methylbutanoate => 3-Methyl-2-oxobutanoic acid. (R)-2,3-Dihydroxy-3-methylbutanoate <=> 3-Methyl-2-oxobutanoic acid + H2O (R04441, EC 4.2.1.9). Catalysed by dihydroxy-acid dehydratase: 121804590, 121808529.
5) 3-Methyl-2-oxobutanoic acid => L-Valine. L-Valine + 2-Oxoglutarate <=> 3-Methyl-2-oxobutanoic acid + L-Glutamate (R01214, EC 2.6.1.42). Catalysed by branched-chain amino acid aminotransferase: 121759989, 121762694, 121765848, 121765850, 121774995, 121775737.
6) New starting compound: 2-Oxobutanoate => (S)-2-Aceto-2-hydroxybutanoate. Pyruvate + 2-Oxobutanoate <=> (S)-2-Aceto-2-hydroxybutanoate + CO2 (R08648, EC 2.2.1.6). Catalysed by acetolactate synthase I/II/III large subunit: 121748228, 121753309, 121765425, 121805375, 121807036; acetolactate synthase I/III small subunit: 121746214, 121762004, 121796787.
7) (S)-2-Aceto-2-hydroxybutanoate <=> (R)-3-Hydroxy-3-methyl-2-oxopentanoate (R05069, EC 1.1.1.86). Catalysed by ketol-acid reductoisomerase: 121745475, 121755791, 121810235.
8) (R)-3-Hydroxy-3-methyl-2-oxopentanoate <=> (R)-2,3-Dihydroxy-3-methylpentanoate. (R)-2,3-Dihydroxy-3-methylpentanoate + NADP+ <=> (R)-3-Hydroxy-3-methyl-2-oxopentanoate + NADPH + H+ (R05068, EC 1.1.1.86). Catalysed by ketol-acid reductoisomerase: 121745475, 121755791, 121810235.
9) (R)-2,3-Dihydroxy-3-methylpentanoate => (S)-3-Methyl-2-oxopentanoic acid. (R)-2,3-Dihydroxy-3-methylpentanoate <=> (S)-3-Methyl-2-oxopentanoic acid + H2O (R05070, EC 4.2.1.9). Catalysed by dihydroxy-acid dehydratase: 121804590, 121808529.
10) (S)-3-Methyl-2-oxopentanoic acid => L-Isoleucine. L-Isoleucine + 2-Oxoglutarate <=> (S)-3-Methyl-2-oxopentanoic acid + L-Glutamate (R02199, EC 2.6.1.42). Catalysed by branched-chain amino acid aminotransferase: 121759989, 121762694, 121765848, 121765850, 121774995, 121775737.

Reaction sequence 2
1) 3-Methyl-2-oxobutanoic acid + Acetyl-CoA => alpha-Isopropylmalate. alpha-Isopropylmalate + CoA <=> Acetyl-CoA + 3-Methyl-2-oxobutanoic acid + H2O (R01213, EC 2.3.3.13). Catalysed by 2-isopropylmalate synthase: 121744550, 121774902, 121776273.
2) alpha-Isopropylmalate <=> (2R,3S)-3-Isopropylmalate. alpha-Isopropylmalate <=> 2-Isopropylmaleate + H2O (R03968, EC 4.2.1.33). Catalysed by 3-isopropylmalate/(R)-2-methylmalate dehydratase large subunit: 121750008, 121756802, 121792557, 121805629, 121807960; 3-isopropylmalate/(R)-2-methylmalate dehydratase small subunit: 121755561, 121792941. Then: (2R,3S)-3-Isopropylmalate <=> 2-Isopropylmaleate + H2O (R04001, EC 4.2.1.33). Catalysed by 3-isopropylmalate/(R)-2-methylmalate dehydratase large subunit: 121750008, 121756802, 121792557, 121805629, 121807960; 3-isopropylmalate/(R)-2-methylmalate dehydratase small subunit: 121755561, 121792941.
3) (2R,3S)-3-Isopropylmalate => 4-Methyl-2-oxopentanoate. (2R,3S)-3-Isopropylmalate + NAD+ <=> (2S)-2-Isopropyl-3-oxosuccinate + NADH + H+ (R04426, EC 1.1.1.85). Catalysed by 3-isopropylmalate dehydrogenase: 121795019, 121801508. Then: 4-Methyl-2-oxopentanoate + CO2 <=> (2S)-2-Isopropyl-3-oxosuccinate (R01652). Non-enzymatic.

Reaction sequence 3 (genes listed for only part of it)
1) Pyruvate => (R)-2-Methylmalate. Reaction R07399. No gene is listed for this step.
2) (R)-2-Methylmalate => 2-Methylmaleate. (R)-2-Methylmalate <=> 2-Methylmaleate + H2O (R03896, EC 4.2.1.35). Catalysed by 3-isopropylmalate/(R)-2-methylmalate dehydratase large subunit: 121750008, 121756802, 121792557, 121805629, 121807960; 3-isopropylmalate/(R)-2-methylmalate dehydratase small subunit: 121755561, 121792941.
3) 2-Methylmaleate => D-erythro-3-Methylmalate. 2-Methylmaleate + H2O <=> D-erythro-3-Methylmalate (R03898, EC 4.2.1.35). Catalysed by 3-isopropylmalate/(R)-2-methylmalate dehydratase large subunit: 121750008, 121756802, 121792557, 121805629, 121807960; 3-isopropylmalate/(R)-2-methylmalate dehydratase small subunit: 121755561, 121792941.
4) D-erythro-3-Methylmalate => 2-Oxobutanoate. 2-Oxobutanoate + CO2 + NADH + H+ <=> D-erythro-3-Methylmalate + NAD+ (R00994, EC 1.1.1.85). Catalysed by 3-isopropylmalate dehydrogenase: 121795019, 121801508.

Further reactions
  L-Threonine => 2-Oxobutanoate. L-Threonine <=> 2-Oxobutanoate + Ammonia (R00996, EC 4.3.1.19). Catalysed by threonine dehydratase: 121747668, 121748915, 121762601, 121771333, 121786398, 121810478.
  L-Leucine <=> 4-Methyl-2-oxopentanoate. L-Leucine + 2-Oxoglutarate <=> 4-Methyl-2-oxopentanoate + L-Glutamate (R01090, EC 2.6.1.42). Catalysed by branched-chain amino acid aminotransferase: 121759989, 121762694, 121765848, 121765850, 121774995, 121775737.

Name of this pathway: Valine, leucine and isoleucine biosynthesis - Salvia splendens (scarlet sage)
KEGG pathway sspl00290
Class: Metabolism > Amino acid metabolism

Modules complete in this genome
  Valine/isoleucine biosynthesis, pyruvate => valine / 2-oxobutanoate => isoleucine (M00019)
  Isoleucine biosynthesis, threonine => 2-oxobutanoate => isoleucine (M00570)
  Leucine biosynthesis, 2-oxoisovalerate => 2-oxoisocaproate (M00432)
